MapMan bin: Vesicle trafficking > endocytic trafficking > ESCRT-mediated sorting > ESCRT-I complex
Species: Marchantia polymorpha
Database: MapMan bin assignment (MapMan store resource 538)
Identifier: 22.3.1.1
Parent bin: Vesicle trafficking > endocytic trafficking > ESCRT-mediated sorting
Child terms with annotated genes: Vesicle trafficking > endocytic trafficking > ESCRT-mediated sorting > ESCRT-I complex > component VPS23 (2); Vesicle trafficking > endocytic trafficking > ESCRT-mediated sorting > ESCRT-I complex > component VPS28 (1); Vesicle trafficking > endocytic trafficking > ESCRT-mediated sorting > ESCRT-I complex > component VPS37 (1); Vesicle trafficking > endocytic trafficking > ESCRT-mediated sorting > ESCRT-I complex > auxiliary VPS23-interacting component SH3P2 (1)

Vesicle trafficking > endocytic trafficking > ESCRT-mediated sorting > ESCRT-I complex > component VPS23 (2):
mapoly0030s0083, mapoly0055s0078

Vesicle trafficking > endocytic trafficking > ESCRT-mediated sorting > ESCRT-I complex > component VPS28 (1):
mapoly0186s0005

Vesicle trafficking > endocytic trafficking > ESCRT-mediated sorting > ESCRT-I complex > component VPS37 (1):
mapoly0070s0080

Vesicle trafficking > endocytic trafficking > ESCRT-mediated sorting > ESCRT-I complex > auxiliary VPS23-interacting component SH3P2 (1):
mapoly0102s0021
